Anaplerotic Reactions in Streptomyces pathocidini NRRL B 24287
Subsystem of EMBL GEMs Streptomyces pathocidini NRRL B 24287, a genome-scale metabolic model of Streptomyces pathocidini NRRL B 24287. It holds 6 reactions and 6 genes.
The model file names no subsystems; reactions are grouped by the subsystem or pathway that their identifiers have in BiGG, VMH, KEGG or MetaCyc, so a group may be only a fragment of its pathway.

1. Malate synthase, EC 2.3.3.9
   Acetyl-CoA + Glyoxylate + H2O → Coenzyme A + H+ + L-Malate  (cytosol)
   Genes: WP_055470712.1

2. Malic enzyme (NADP), EC 1.1.1.40
   L-Malate + Nicotinamide adenine dinucleotide phosphate → CO2 + Nicotinamide adenine dinucleotide phosphate - reduced + Pyruvate  (cytosol)
   Genes: WP_055473630.1

3. Inorganic diphosphatase, EC 3.6.1.1
   H2O + Diphosphate → H+ + 2 Phosphate  (cytosol)
   Genes: WP_055470174.1 or WP_055470214.1

4. Inorganic triphosphatase, EC 3.6.1.25
   H2O + Inorganic triphosphate → H+ + Phosphate + Diphosphate  (cytosol)
   Genes: WP_055470214.1

5. Phosphoenolpyruvate carboxylase, EC 4.1.1.31
   CO2 + H2O + Phosphoenolpyruvate → H+ + Oxaloacetate + Phosphate  (cytosol)
   Genes: WP_055470747.1

6. Phosphoenolpyruvate carboxykinase, EC 4.1.1.49
   ATP + Oxaloacetate → ADP + CO2 + Phosphoenolpyruvate  (cytosol)
   Genes: WP_055471403.1